Pathway: Sulfur relay system - Sebaldella termitidis
KEGG pathway str04122
Organism: Sebaldella termitidis (Prokaryotes > Bacteria > Fusobacteriota > Sebaldella)
Genes are placed on KEGG's reference pathway by orthology. The organism may not use every step.
Class: Genetic Information Processing > Folding, sorting and degradation

Ubiquitin and ubiquitin-like proteins (Ubls) are signalling messengers that control many cellular functions, such as cell proliferation, apoptosis, and DNA repair. It is suggested that Ub-protein modification evolved from prokaryotic sulfurtransfer systems. Molybdenum cofactor (Moco) and thiamin are sulfur-containing cofactors whose biosynthesis includes a key sulfur transfer step that uses unique sulfur carrier proteins, MoaD and ThiS. Ubiquitin, MoaD, and ThiS are all structurally related proteins whose C-termini are activated through adenylation by homologous E1-like enzymes. s2T biosynthesis may share similar chemistry with Moco and thiamin synthesis. In Saccharomyces cerevisiae, Urm1 and Uba4 function as part of a ubl protein conjugation system, though they have sequence homology to bacterial sulfur-transfer enzymes and the ability to function in sulfur transfer.

[Interactions and regulation (reference wiring, genes placed by orthology)]
* Sterm_0713 [iscS]/Sterm_1099 [iscS] activates Sterm_1095 [TST].
* Sterm_1678 [moaD] binds Sterm_1679 [moeB].
* Sterm_0713 [iscS]/Sterm_1099 [iscS] activates Sterm_1679 [moeB].
* Sterm_0713 [iscS]/Sterm_1099 [iscS] activates Sterm_0731 [thiI].

[Genes]
* Sterm_0713: Cysteine desulfurase [K04487; EC 2.8.1.7]
* Sterm_1099: aminotransferase class V [K04487; EC 2.8.1.7]
* Sterm_1095: Rhodanese domain protein [K01011; EC 2.8.1.1, 2.8.1.2]
* Sterm_0737: tRNA (5-methylaminomethyl-2-thiouridylate)-methyltransferase [K00566; EC 2.8.1.13]
* Sterm_1581: tRNA (5-methylaminomethyl-2-thiouridylate)-methyltransferase [K00566; EC 2.8.1.13]
* Sterm_1683: molybdenum cofactor biosynthesis protein A [K03639; EC 4.1.99.22]
* Sterm_1678: thiamineS protein [K03636]
* Sterm_1679: UBA/THIF-type NAD/FAD binding protein [K21029; EC 2.7.7.80]
* Sterm_1691: molybdenum cofactor biosynthesis protein C [K03637; EC 4.6.1.17]
* Sterm_1687: molybdenum cofactor synthesis domain protein [K03831; EC 2.7.7.75]
* Sterm_0731: thiamine biosynthesis/tRNA modification protein ThiI [K03151; EC 2.8.1.4]
